Organism: Sanguibacter inulinus. Proteins placed by automatic annotation (unreviewed entries).

Sub-pathway: L-tryptophan from chorismate
Step 1 of 5: anthranilate synthase (EC 4.1.3.27). Genes: trpE (HZZ10_05315, A0A853EQU7)
  chorismate + L-glutamine = anthranilate + pyruvate + L-glutamate + H(+) [RHEA:21732]
Step 2 of 5: anthranilate phosphoribosyltransferase (EC 2.4.2.18). Genes: trpD (HZZ10_05655, A0A853ETH2)
  N-(5-phospho-beta-D-ribosyl)anthranilate + diphosphate = 5-phospho-alpha-D-ribose 1-diphosphate + anthranilate [RHEA:11768]
Step 4 of 5: indole-3-glycerol-phosphate synthase (EC 4.1.1.48). Genes: trpC (HZZ10_05300, A0A853EU94)
  1-(2-carboxyphenylamino)-1-deoxy-D-ribulose 5-phosphate + H(+) = (1S,2R)-1-C-(indol-3-yl)glycerol 3-phosphate + CO2 + H2O [RHEA:23476]
Step 5 of 5: tryptophan synthase (EC 4.2.1.20). Genes: trpA (HZZ10_05290, A0A853EQZ1), trpB (HZZ10_05295, A0A853ETA1)
  (1S,2R)-1-C-(indol-3-yl)glycerol 3-phosphate + L-serine = D-glyceraldehyde 3-phosphate + L-tryptophan + H2O [RHEA:10532]

Pathway: L-tryptophan biosynthesis (amino-acid biosynthesis) in Sanguibacter inulinus.
